Methylglyoxal degradation in Psittacicella melopsittaci

Class: Secondary metabolite metabolism. Proteins placed by automatic annotation (unreviewed entries).

Sub-pathway: (R)-lactate from methylglyoxal
Step 1 of 2: lactoylglutathione lyase (EC 4.4.1.5). Genes: gloA (CJP74_04665, A0A3A1Y5E5)
  (R)-S-lactoylglutathione = methylglyoxal + glutathione [RHEA:19069]
